Organism: Streptomyces lydicamycinicus. Proteins placed by automatic annotation (unreviewed entries).

Sub-pathway: GDP-L-fucose from GDP-alpha-D-mannose
Step 2 of 2: GDP-L-fucose synthase (EC 1.1.1.271). Genes: fcl (TPA0598_07_05070, A0A0P4RCA5)
  GDP-beta-L-fucose + NADP(+) = GDP-4-dehydro-alpha-D-rhamnose + NADPH + H(+) [RHEA:18885]

Pathway: GDP-L-fucose biosynthesis via de novo pathway (nucleotide-sugar biosynthesis) in Streptomyces lydicamycinicus.
